Carbohydrates and related molecules in Pseudooceanicola atlanticus 22II s11g
Subsystem of EMBL GEMs Pseudooceanicola atlanticus 22II s11g, a genome-scale metabolic model of Pseudooceanicola atlanticus 22II s11g. It holds 8 reactions and 4 genes.
The model file names no subsystems; reactions are grouped by the subsystem or pathway that their identifiers have in BiGG, VMH, KEGG or MetaCyc, so a group may be only a fragment of its pathway.

reaction | equation | compartment | EC | gene rule | PMID
ALDD3: Aldehyde dehydrogenase  propanal  NAD | H2O + NAD+ + Propanal → 2 H+ + NADH + Propionate (n-C3:0) | cytosol | - | HF937_RS00480 [WP_043751376_1] | -
ALDD31_1: Aldehyde dehydrogenase  aminoacetaldehyde  NAD | H2O + NAD+ + Aminoacetaldehyde → Glycine + H+ + NADH | cytosol | - | HF937_RS00480 [WP_043751376_1] | -
ALDD6: Aldehyde dehydrogenase  hexanal  NAD | H2O + NAD+ + Hexanal → 2 H+ + Hexanoate (n-C6:0) + NADH | cytosol | 1.2.1.3, 1.2.1.36, 1.2.1.48 | HF937_RS00480 [WP_043751376_1] | -
ARABRr: Arabinose reductase | L-Arabinose + H+ + NADPH ⇌ NADP+ + L Arabinitol | cytosol | 1.1.1.2, 1.1.1.21 | HF937_RS15810 [WP_043748362_1] | -
GALCTD_1: Galactarate dehydratase | D Galactarate → H2O + 5 Dehydro 4 deoxy D glucarate | cytosol | 4.2.1.42 | HF937_RS14570 [WP_043750243_1] | -
GLCRAL_1: 5 dehydro 4 deoxyglucarate aldolase | 5 Dehydro 4 deoxy D glucarate → Pyruvate + 2 Hydroxy 3 oxopropanoate | cytosol | 4.1.2.20 | - | -
HOXPRx: 2 hydroxy 3 oxopropionate reductase  NAD | (R)-Glycerate + NAD+ ⇌ H+ + NADH + 2 Hydroxy 3 oxopropanoate | cytosol | 1.1.1, 1.1.1.60 | HF937_RS19945 [WP_043752830_1] | -
INSCR: Inositol catabolic reactions  lumped | ATP + 2-Inosose → ADP + Dihydroxyacetone phosphate + 2 H+ + Malonate semialdehyde | cytosol | - | - | -

Genes: HF937_RS00480, HF937_RS15810, HF937_RS14570, HF937_RS19945